Glyoxylate Metabolism in Deinococcus soli Cha et al 2016 N5
Subsystem of EMBL GEMs Deinococcus soli Cha et al 2016 N5, a genome-scale metabolic model of Deinococcus soli Cha et al 2016 N5. It holds 3 reactions and 1 gene.
The model file names no subsystems; reactions are grouped by the subsystem or pathway that their identifiers have in BiGG, VMH, KEGG or MetaCyc, so a group may be only a fragment of its pathway.

1. Glyoxalate carboligase, EC 4.1.1.47
   2 Glyoxylate + H+ => 2-Hydroxy-3-oxopropanoate + CO2  (cytosol)

2. Glycolate dehydrogenase (NAD), EC 1.1.1.79
   Glyoxylate + H+ + NADH => Glycolate + NAD+  (cytosol)
   Genes: WP_046844431.1

3. Glycolate dehydrogenase (NADP), EC 1.1.1.79
   Glyoxylate + H+ + NADPH => Glycolate + NADP+  (cytosol)
   Genes: WP_046844431.1